Xylan degradation in Clathrospora elynae

Class: Glycan degradation. Proteins placed by automatic annotation (unreviewed entries).

Other members. Genes: EJ02DRAFT_460938 (A0A6A5S8I9), EJ02DRAFT_414100 (A0A6A5S8N8), EJ02DRAFT_384784 (A0A6A5SD33), EJ02DRAFT_407743 (A0A6A5SK31), EJ02DRAFT_159282 (A0A6A5SPY4), EJ02DRAFT_465480 (A0A6A5ST71), EJ02DRAFT_399643 (A0A6A5SUM5)
